A KEGG organism pathway
Organism: Fuscovulum ytuae (Prokaryotes > Bacteria > Alphaproteobacteria > Fuscovulum)
Derived from the reference map by orthology, which does not show that the pathway is active here.
Only part of this genome's gene assignments is listed here.

Reaction sequence 1 (genes listed for only part of it)
(1) Acetyl-CoA => Malonyl-CoA. ATP + Acetyl-CoA + HCO3- <=> ADP + Orthophosphate + Malonyl-CoA (R00742, EC 6.4.1.2). Catalysed by acetyl-CoA carboxylase, biotin carboxylase subunit: accC (QF092_02985), QF092_03250; acetyl-CoA carboxylase carboxyl transferase subunit alpha: QF092_14500; acetyl-CoA carboxylase carboxyl transferase subunit beta: accD (QF092_11120); acetyl-CoA carboxylase biotin carboxyl carrier protein: accB (QF092_02990), QF092_03255.
(2) Malonyl-CoA => 3-Oxopropanoate. Reaction R00740.
(3) 3-Oxopropanoate => 3-Hydroxypropanoate. Reaction R09289.
(4) 3-Hydroxypropanoate => 3-Hydroxypropionyl-CoA. Reaction R09286.
(5) 3-Hydroxypropionyl-CoA => Propenoyl-CoA. Reaction R03045.
(6) Propenoyl-CoA => Propanoyl-CoA. Reaction R00919.
(7) Propanoyl-CoA => (S)-Methylmalonyl-CoA. Reaction R01859.
(8) (S)-Methylmalonyl-CoA => (R)-Methylmalonyl-CoA. (R)-Methylmalonyl-CoA <=> (S)-Methylmalonyl-CoA (R02765, EC 5.1.99.1). Catalysed by methylmalonyl-CoA/ethylmalonyl-CoA epimerase: mce (QF092_00790).
(9) (R)-Methylmalonyl-CoA <=> Succinyl-CoA (R00833, EC 5.4.99.2). Catalysed by methylmalonyl-CoA mutase: scpA (QF092_07310).
(10) Succinyl-CoA => Succinate. Reaction R00406.
(11) Succinate <=> Fumarate. Quinone + Succinate <=> Hydroquinone + Fumarate (R02164, EC 1.3.5.1). Catalysed by succinate dehydrogenase flavoprotein subunit: sdhA (QF092_08880); succinate dehydrogenase iron-sulfur subunit: QF092_08865; succinate dehydrogenase cytochrome b subunit: sdhC (QF092_08890); succinate dehydrogenase membrane anchor subunit: sdhD (QF092_08885).
(12) Fumarate <=> (S)-Malate. (S)-Malate <=> Fumarate + H2O (R01082, EC 4.2.1.2). Catalysed by fumarate hydratase, class II: fumC (QF092_01160).
(13) (S)-Malate => L-Malyl-CoA. Reaction R00406.
(14) L-Malyl-CoA <=> Acetyl-CoA + Glyoxylate (R00473, EC 4.1.3.24). Catalysed by malyl-CoA/(S)-citramalyl-CoA lyase: QF092_14495, QF092_14520.
(15) From the product of step 6: Propanoyl-CoA => L-erythro-3-Methylmalyl-CoA. Propanoyl-CoA + Glyoxylate <=> L-erythro-3-Methylmalyl-CoA (R00934, EC 4.1.3.24). Catalysed by malyl-CoA/(S)-citramalyl-CoA lyase: QF092_14495, QF092_14520.
(16) L-erythro-3-Methylmalyl-CoA => 2-Methylfumaryl-CoA. L-erythro-3-Methylmalyl-CoA <=> 2-Methylfumaryl-CoA + H2O (R05076, EC 4.2.1.148). Catalysed by 2-methylfumaryl-CoA hydratase: QF092_08900.
(17) 2-Methylfumaryl-CoA <=> 3-Methylfumaryl-CoA (R09283, EC 5.4.1.3). Catalysed by 2-methylfumaryl-CoA isomerase: QF092_04135.
(18) 3-Methylfumaryl-CoA => (3S)-Citramalyl-CoA. 3-Methylfumaryl-CoA + H2O <=> (3S)-Citramalyl-CoA (R09282, EC 4.2.1.153). Catalysed by 3-methylfumaryl-CoA hydratase: QF092_04130.
(19) (3S)-Citramalyl-CoA <=> Acetyl-CoA + Pyruvate (R00237, EC 4.1.3.25). Catalysed by malyl-CoA/(S)-citramalyl-CoA lyase: QF092_14495, QF092_14520.

Reaction sequence 2 (genes listed for only part of it)
(1) Acetyl-CoA => Pyruvate. Reaction R01196 or R10866.
(2) Pyruvate => Phosphoenolpyruvate. ATP + Pyruvate + Orthophosphate <=> AMP + Phosphoenolpyruvate + Diphosphate (R00206, EC 2.7.9.1). Catalysed by pyruvate, orthophosphate dikinase: QF092_00190.
(3) Phosphoenolpyruvate => Oxaloacetate. Reaction R00345.
Alternative to steps 2-3: Pyruvate => Oxaloacetate. ATP + Pyruvate + HCO3- <=> ADP + Orthophosphate + Oxaloacetate (R00344, EC 6.4.1.1). Catalysed by pyruvate carboxylase: QF092_07750.
(4) Oxaloacetate => (S)-Malate. (S)-Malate + NAD+ <=> Oxaloacetate + NADH + H+ (R00342, EC 1.1.1.37). Catalysed by malate dehydrogenase: mdh (QF092_08925).
(5) (S)-Malate <=> Fumarate. Reaction R01082 (fumC), as in step 12 of reaction sequence 1.
(6) Fumarate <=> Succinate. Reaction R02164 (sdhA, QF092_08865, sdhC, sdhD), as in step 11 of reaction sequence 1.
(7) Succinate => Succinyl-CoA. ATP + Succinate + CoA <=> ADP + Orthophosphate + Succinyl-CoA (R00405, EC 6.2.1.5). Catalysed by succinyl-CoA synthetase alpha subunit: sucD (QF092_08950); succinyl-CoA synthetase beta subunit: sucC (QF092_08945).
(8) Succinyl-CoA => 2-Oxoglutarate. Reaction R01197.
(9) 2-Oxoglutarate => Isocitrate. Isocitrate + NADP+ <=> 2-Oxoglutarate + CO2 + NADPH + H+ (R00267, EC 1.1.1.42). Catalysed by isocitrate dehydrogenase: QF092_03940.
(10) Isocitrate => cis-Aconitate. Isocitrate <=> cis-Aconitate + H2O (R01900, EC 4.2.1.3). Catalysed by aconitate hydratase: acnA (QF092_04695).
(11) cis-Aconitate => Citrate. Citrate <=> cis-Aconitate + H2O (R01325, EC 4.2.1.3). Catalysed by aconitate hydratase: acnA.
(12) Citrate => (3S)-Citryl-CoA. Reaction R01322.
(13) (3S)-Citryl-CoA => Oxaloacetate + Acetyl-CoA. Reaction R00354.

Further reactions
Acetoacetyl-CoA => Acetyl-CoA. 2 Acetyl-CoA <=> CoA + Acetoacetyl-CoA (R00238, EC 2.3.1.9). Catalysed by acetyl-CoA C-acetyltransferase: QF092_07445, QF092_09670, bktB (QF092_11325), QF092_14605.
Formate + Tetrahydrofolate => 10-Formyltetrahydrofolate. Tetrahydrofolate + Formate + ATP <=> ADP + Orthophosphate + 10-Formyltetrahydrofolate (R00943, EC 6.3.4.3). Catalysed by formate--tetrahydrofolate ligase: QF092_17940.
10-Formyltetrahydrofolate => 5,10-Methenyltetrahydrofolate. 5,10-Methenyltetrahydrofolate + H2O <=> 10-Formyltetrahydrofolate + H+ (R01655, EC 3.5.4.9). Catalysed by methylenetetrahydrofolate dehydrogenase (NADP+) / methenyltetrahydrofolate cyclohydrolase: folD (QF092_17950).
5,10-Methenyltetrahydrofolate => 5,10-Methylenetetrahydrofolate. 5,10-Methylenetetrahydrofolate + NADP+ <=> 5,10-Methenyltetrahydrofolate + NADPH (R01220, EC 1.5.1.5). Catalysed by methylenetetrahydrofolate dehydrogenase (NADP+) / methenyltetrahydrofolate cyclohydrolase: folD.
5,10-Methylenetetrahydrofolate => 5-Methyltetrahydrofolate. 5-Methyltetrahydrofolate + NAD+ <=> 5,10-Methylenetetrahydrofolate + NADH + H+ (R07168, EC 1.5.1.54). Catalysed by methylenetetrahydrofolate reductase (NADH): QF092_04490, metF (QF092_07465).
Acetyl phosphate <=> Acetate. ATP + Acetate <=> ADP + Acetyl phosphate (R00315, EC 2.7.2.1). Catalysed by acetate kinase: QF092_06130.
Acetate => Acetyl-CoA. ATP + Acetate + CoA <=> AMP + Diphosphate + Acetyl-CoA (R00235, EC 6.2.1.1). Catalysed by acetyl-CoA synthetase: acs (QF092_07105).

Name of this pathway: Carbon fixation pathways in prokaryotes - Fuscovulum ytuae
KEGG pathway fyt00720
Class: Metabolism > Energy metabolism
